Organism: Cardamine hirsuta
Source: MapMan bin assignment (PLAZA 5.0)

Genes assigned to this bin (2):
- CARHR036370
- CARHR181170

MapMan bin: RNA processing > messenger ribonucleoparticle (mRNP) export > TREX/THO mRNP trafficking complex > THO subcomplex > component THOC5
Identifier: 16.10.1.1.4
Parent bin: RNA processing > messenger ribonucleoparticle (mRNP) export > TREX/THO mRNP trafficking complex > THO subcomplex
